A KEGG organism pathway
Organism: Affinirhizobium gouqiense SSA5.23
Genes are placed on KEGG's reference pathway by orthology. The organism may not use every step.
Only part of this genome's gene assignments is listed here.

Reactions:
Acrylonitrile => Acrylamide. Acrylamide <=> Acrylonitrile + H2O (R05379, EC 4.2.1.84). Catalysed by nitrile hydratase subunit alpha: nthA (QTJ18_15095); nitrile hydratase subunit beta: nthB (QTJ18_15090).
Phenylacetonitrile => 2-Phenylacetamide. Phenylacetonitrile + H2O <=> 2-Phenylacetamide (R07854, EC 4.2.1.84). Catalysed by nitrile hydratase subunit alpha: nthA; nitrile hydratase subunit beta: nthB.

This pathway is Styrene degradation - Affinirhizobium gouqiense SSA5.23.
KEGG pathway agou00643
Class: Metabolism > Xenobiotics biodegradation and metabolism
